inosine-5'-phosphate biosynthesis II

Organism: Homo sapiens
Source: HumanCyc 17.1
This pathway was predicted computationally in this organism.

Steps:
1. 5-amino-1-(5-phospho-D-ribosyl)imidazole + CO2 <=> 2 H+ + 5-amino-1-(5-phospho-D-ribosyl)imidazole-4-carboxylate (EC 4.1.1.21; AIRCARBOXY-RXN)
   enzyme: Phosphoribosylaminoimidazole carboxylase, encoded by PAICS; located in cytoplasm; evidence: PMID 2004782, 8106516, 2253271. Note: Bifunctional polypeptide; has SAICAR synthetase and AIR carboxylase activities, required for purine biosynthesis [PMID 11125071]
2. L-aspartate + 5-amino-1-(5-phospho-D-ribosyl)imidazole-4-carboxylate + ATP => ADP + 5'-phosphoribosyl-4-(N-succinocarboxamide)-5-aminoimidazole + H+ + phosphate (EC 6.3.2.6; SAICARSYN-RXN)
   enzyme: Phosphoribosylaminoimidazole carboxylase, encoded by PAICS; located in cytoplasm
3. 5'-phosphoribosyl-4-(N-succinocarboxamide)-5-aminoimidazole => aminoimidazole carboxamide ribonucleotide + fumarate (EC 4.3.2.2; AICARSYN-RXN)
   enzyme: adenylosuccinate lyase, encoded by ADSL
4. aminoimidazole carboxamide ribonucleotide + 10-formyl-tetrahydrofolate => phosphoribosyl-formamido-carboxamide + tetrahydrofolate (EC 2.1.2.3; AICARTRANSFORM-RXN)
   enzyme: IMP cyclohydrolase, encoded by ATIC
5. phosphoribosyl-formamido-carboxamide => H2O + IMP (EC 3.5.4.10; IMPCYCLOHYDROLASE-RXN)
   enzyme: IMP cyclohydrolase, encoded by ATIC; evidence: PMID 8567683, 11948179, 9378707, 8867801. Note: Bifunctional polypeptide; has 5-aminoimidazole-4-carboxamide ribonucleotide formyltransferase and IMP cyclohydrolase activities, functions in de novo purine biosynthesis [PMID 11125071]

Genes (3): PAICS, ADSL, ATIC

Identifier: PWY-6124
Synonyms: IMP biosynthesis II
Pathway class: Inosine-5'-phosphate Biosynthesis
Evidence: computational
